Path2Models BMID000000141470: N-Glycan biosynthesis
Organism: Gibberella zeae (strain PH-1 / ATCC MYA-4620 / FGSC 9075 / NRRL 31084)
24 reactions and 32 genes.
The model assigns no subsystems; reactions are grouped by the KEGG pathway of their KEGG reaction, so a group may be only a fragment of its pathway. Arrows are two-way because the pipeline did not curate directions.

1. Dolichyl-diphosphate phosphohydrolase (MNXR35549_i), EC 3.6.1.43
   H2O + Dolichyl diphosphate ⇌ 2 H(+) + Dolichyl phosphate + phosphate  (intracellular)
   Genes: FG07154_1
   KEGG R01004

2. GDPmannose:dolichyl-phosphate O-beta-D-mannosyltransferase (MNXR59218_i), EC 2.4.1.83
   H(+) + GDP-alpha-D-mannose + Dolichyl phosphate ⇌ Dolichyl phosphate D-mannose + GDP(2-)  (intracellular)
   Genes: FG08277_1 or FG07213_1 or FG04044_1
   KEGG R01009

3. MNXR36298_i, EC 2.4.1.260
   Dolichyl phosphate + MNXM9273 ⇌ Dolichyl phosphate D-mannose + MNXM9265  (intracellular)
   Genes: FG01233_1
   KEGG R06260

4. R06259_c (MNXR36297_i), EC 2.4.1.259
   Dolichyl phosphate + MNXM9265 ⇌ Dolichyl phosphate D-mannose + MNXM9262  (intracellular)
   Genes: FG05243_1
   KEGG R06259

5. R06258_c (MNXR36296_i), EC 2.4.1.258
   Dolichyl phosphate + MNXM9262 ⇌ Dolichyl phosphate D-mannose + (alpha-D-Mannosyl)4-beta-D-mannosyl-diacetylchitobiosyldiphosphodolichol  (intracellular)
   Genes: FG09653_1
   KEGG R06258

6. R06261_c (MNXR36299_i), EC 2.4.1.261
   Dolichyl phosphate D-mannose + MNXM9273 ⇌ (alpha-D-Mannosyl)8-beta-D-mannosyl-diacetylchitobiosyldiphosphodolichol + Dolichyl phosphate  (intracellular)
   Genes: FG05243_1
   KEGG R06261

7. R06262_c (MNXR36300_i), EC 2.4.1.267
   Dolichyl phosphate + MNXM9336 ⇌ (alpha-D-Mannosyl)8-beta-D-mannosyl-diacetylchitobiosyldiphosphodolichol + Dolichyl beta-D-glucosyl phosphate  (intracellular)
   Genes: FG05607_1
   KEGG R06262

8. UDPglucose:dolichyl-phosphate beta-D-glucosyltransferase (MNXR59215_i), EC 2.4.1.117
   UDP + Dolichyl beta-D-glucosyl phosphate ⇌ UDP-D-glucose(2-) + Dolichyl phosphate  (intracellular)
   Genes: FG06214_1
   KEGG R01005

9. UDP-N-acetyl-D-glucosamine:dolichyl-phosphate N-acetyl-D-glucosamine phosphotransferase (MNXR35552_i), EC 2.7.8.15
   UDP-N-acetyl-alpha-D-glucosamine(2-) + Dolichyl phosphate ⇌ UMP(2-) + N-Acetyl-D-glucosaminyldiphosphodolichol  (intracellular)
   Genes: FG09584_1
   KEGG R01007, R05969

10. UDP-N-acetyl-D-glucosamine:N-acetyl-D-glucosaminyl diphosphodolichol N-acetyl-D-glucosaminyltransferase (MNXR59657_i), EC 2.4.1.141
   H(+) + UDP + N,N'-Diacetylchitobiosyldiphosphodolichol ⇌ UDP-N-acetyl-alpha-D-glucosamine(2-) + N-Acetyl-D-glucosaminyldiphosphodolichol  (intracellular)
   Genes: FG01652_1 or FG09957_1
   KEGG R04494, R05970

11. MNXR59987_i, EC 2.4.1.144
   MNXM4136 + UDP-N-acetyl-alpha-D-glucosamine(2-) ⇌ MNXM13387 + UDP  (intracellular)
   Genes: FG05624_1
   KEGG R05986

12. R06264_c (MNXR36302_i), EC 2.4.1.-, 2.4.1.256
   Dolichyl phosphate + MNXM9308 ⇌ Dolichyl beta-D-glucosyl phosphate + MNXM9258  (intracellular)
   Genes: FG09668_1
   KEGG R06264

13. R06263_c (MNXR36301_i), EC 2.4.1.265
   Dolichyl phosphate + MNXM9258 ⇌ Dolichyl beta-D-glucosyl phosphate + MNXM9336  (intracellular)
   Genes: FG02528_1
   KEGG R06263

14. Dolichyl-beta-D-glucosyl-phosphate dolichylphosphohydrolase (MNXR59216_i), EC 3.1.4.48
   H2O + Dolichyl beta-D-glucosyl phosphate ⇌ H(+) + D-glucopyranose + Dolichyl phosphate  (intracellular)
   Genes: FG06214_1
   KEGG R01006

15. MNXR16404_i, EC 3.2.1.84
   H2O + MNXM9298 ⇌ D-glucopyranose + MNXM9295  (intracellular)
   Genes: FG05973_1
   KEGG R05980

16. MNXR16405_i, EC 3.2.1.84
   H2O + MNXM9295 ⇌ D-glucopyranose + MNXM6479  (intracellular)
   Genes: FG05973_1
   KEGG R05981

17. R05982_c (MNXR16406_i), EC 3.2.1.113
   4 H2O + MNXM6479 ⇌ 4 D-mannopyranose + MNXM9328  (intracellular)
   Genes: FG00612_1 or FG00659_1 or FG01892_1 or FG03906_1 or FG03922_1 or FG06305_1
   KEGG R05982

18. MNXR16403_i, EC 3.2.1.106
   H2O + MNXM9288 ⇌ D-glucopyranose + MNXM9298  (intracellular)
   Genes: FG05218_1
   KEGG R05979

19. glycosyl transferase family 1 protein (MNXR60021_i), EC 2.4.1.131
   GDP-alpha-D-mannose + MNXM9326 ⇌ GDP(2-) + (alpha-D-Mannosyl)4-beta-D-mannosyl-diacetylchitobiosyldiphosphodolichol  (intracellular)
   Genes: FG10858_1
   KEGG R06128

20. GDPmannose:glycolipid 1,3-alpha-D-mannosyltransferase (MNXR59757_i), EC 2.4.1.132
   GDP(2-) + alpha-D-Mannosyl-beta-D-mannosyl-diacetylchitobiosyldiphosphodolichol ⇌ beta-D-Mannosyldiacetylchitobiosyldiphosphodolichol + GDP-alpha-D-mannose  (intracellular)
   Genes: FG01640_1
   KEGG R05002, R05973

21. GDPmannose:chitobiosyldiphosphodolichol beta-D-mannosyltransferase (MNXR59659_i), EC 2.4.1.142
   GDP(2-) + beta-D-Mannosyldiacetylchitobiosyldiphosphodolichol ⇌ N,N'-Diacetylchitobiosyldiphosphodolichol + GDP-alpha-D-mannose  (intracellular)
   Genes: FG09631_1
   KEGG R04502, R05972

22. GDP-mannose:glycolipid 1,2-alpha-D-mannosyltransferase (MNXR60020_i), EC 2.4.1.131
   GDP-alpha-D-mannose + MNXM9296 ⇌ GDP(2-) + MNXM9326  (intracellular)
   Genes: FG10858_1
   KEGG R06127

23. GDP-D-mannose:D-Man-alpha-(1->3)-D-Man-beta-(1->4)-D-GlcNAc-beta-(1->4)-D-GlcNAc-diphosphodolichol alpha-6-mannosyltransferase (MNXR60052_i), EC 2.4.1.257
   GDP(2-) + MNXM9296 ⇌ alpha-D-Mannosyl-beta-D-mannosyl-diacetylchitobiosyldiphosphodolichol + GDP-alpha-D-mannose  (intracellular)
   Genes: FG01640_1
   KEGG R06238

24. R05976_c (MNXR36248_i), EC 2.4.99.18
   Dolichyl diphosphate + MNXM9288 ⇌ Protein asparagine + MNXM9308  (intracellular)
   Genes: FG00430_1 or FG00189_1 or FG00499_1 or FG07091_1 or FG09399_1 or FG09869_1
   KEGG R05976

Genes: FG01652_1, FG09957_1, FG08277_1, FG07213_1, FG04044_1, FG05607_1, FG01233_1, FG05243_1, FG09653_1, FG07154_1, FG05624_1, FG00612_1, FG00659_1, FG01892_1, FG03906_1, FG03922_1, FG06305_1, FG05973_1, FG05218_1, FG10858_1, FG00430_1, FG00189_1, FG00499_1, FG07091_1, FG09399_1, FG09869_1, FG06214_1, FG01640_1, FG09631_1, FG09584_1, FG09668_1, FG02528_1